XMP biosynthesis via de novo pathway in Streptomyces sparsogenes DSM 40356

Class: Purine metabolism. Proteins placed by automatic annotation (unreviewed entries).

Sub-pathway: XMP from IMP
Step 1 of 1: IMP dehydrogenase (EC 1.1.1.205). Genes: guaB (SPAR_10867, A0A1R1SM99)
  IMP + NAD(+) + H2O = XMP + NADH + H(+) [RHEA:11708]
